Plant reproduction > flowering > flowering modulation > FRI-C transcription effector complex > component FES1
Spirodela polyrhiza, MapMan bin assignment (MapMan store resource 545)

Identifier: 28.1.3.4.4
Parent bin: Plant reproduction > flowering > flowering modulation > FRI-C transcription effector complex

Genes assigned to this bin (2):
- spipo14g0050400
- spipo2g0084400
